Nicotinate and nicotinamide metabolism in unclassified Anaeroplasmataceae (metagenomic species pangenome msp_1856)
Subsystem of Gut microbiome atlas model msp_1856, a genome-scale metabolic model of unclassified Anaeroplasmataceae (metagenomic species pangenome msp_1856). It holds 10 reactions.
The model file names no subsystems; reactions are grouped by the subsystem or pathway that their identifiers have in BiGG, VMH, KEGG or MetaCyc, so a group may be only a fragment of its pathway.

1. ATP:NAD+ 2'-phosphotransferase, EC 2.7.1.23
   ATP + NAD => NADP + ADP  (cytosol)

2. ATP:nicotinamide-nucleotide adenylyltransferase, EC 2.7.7.1, 2.7.7.18
   ATP + Nicotinamide ribonucleotide <=> NAD + PPi  (cytosol)

3. Nicotinamide-D-ribonucleotide amidohydrolase, EC 3.5.1.42
   H2O + Nicotinamide ribonucleotide => NH3 + Nicotinate ribonucleotide  (cytosol)

4. Nicotinate D-ribonucleotide:pyrophosphate phosphoribosyltransferase, EC 2.4.2.11
   PPi + Nicotinate ribonucleotide <=> H+ + PRPP + Niacin  (cytosol)

5. Nicotinate D-ribonucleoside:orthophosphate ribosyltransferase, EC 2.4.2.1
   Phosphate + Nicotinate D-ribonucleoside <=> Niacin + Ribose 1-phosphate  (cytosol)

6. N-Ribosylnicotinamide:orthophosphate ribosyltransferase, EC 2.4.2.1
   Phosphate + N-Ribosylnicotinamide <=> Nicotinamide + Ribose 1-phosphate  (cytosol)

7. ATP:nicotinamide-nucleotide adenylyltransferase, EC 2.7.7.1, 2.7.7.18
   ATP + Nicotinate ribonucleotide <=> PPi + Deamido-NAD  (cytosol)

8. Deamido-NAD+:L-glutamine amido-ligase (AMP-forming), EC 6.3.5.1
   H2O + ATP + L-Glutamine + Deamido-NAD => NAD + PPi + AMP + L-Glutamate  (cytosol)

9. Nicotinate D-ribonucleotide phosphohydrolase, EC 3.1.3.5
   H2O + Nicotinate ribonucleotide => Phosphate + H+ + Nicotinate D-ribonucleoside  (cytosol)

10. Nicotinamide ribonucleotide phosphohydrolase, EC 3.1.3.5
   H2O + Nicotinamide ribonucleotide => Phosphate + H+ + N-Ribosylnicotinamide  (cytosol)